EMBL GEMs Thiomicrospira aerophila AL3: Purine metabolism
Organism: Thiomicrospira aerophila AL3
3 reactions.
The model file names no subsystems; reactions are grouped by the subsystem or pathway that their identifiers have in BiGG, VMH, KEGG or MetaCyc, so a group may be only a fragment of its pathway.

1. Allantoin transport in via proton symport
   Allantoin [extracellular space] + H+ [extracellular space] <-> Allantoin [cytosol] + H+ [cytosol]

2. Deoxyadenosine kinase, EC 2.7.1.76
   ATP + Deoxyadenosine -> ADP + DAMP + H+  (cytosol)

3. Deoxyguanosine kinase, EC 2.7.1.113, 2.7.1.145, 2.7.1.74
   ATP + Deoxyguanosine -> ADP + DGMP + H+  (cytosol)